superpathway of pyrimidine deoxyribonucleotides de novo biosynthesis (E. coli)

Organism: Zea mays CML247
Source: MaizeGDB_E2P2_CML247 E2P2 pathway table (computationally predicted pathway/genome database)

Identifier: PWY0-166
Pathway class: Pyrimidine Deoxyribonucleotide De Novo Biosynthesis
Sub-pathways: pyrimidine deoxyribonucleotides de novo biosynthesis II; pyrimidine deoxyribonucleotides de novo biosynthesis I
Evidence in the reference record: experimental

Summary (from the reference record of this pathway):
General background: The de novo biosynthesis of pyrimidine deoxyribonucleotides concerns the conversion and interconversion of the pyrimidine ribonucleotides, i.e. UDP and CDP (compare pyrimidine ribonucleotides interconversion) to their various deoxy derivatives. Pyrimidine deoxyribonucleotides are building stones of the DNA and are involved in many other cellular processes considered of vital importance for plant growth and development [PMID 16669783] [PMID 14977572]. About the pathway: Many of the enzymes involved in this pathway have not yet been characterized in Arabidopsis thaliana or in other plants in general. Insofar the pathway as a whole is not fully supported by the scientific literature. Some of the enzymes such as nucleoside-diphosphate kinases (NDK's) contributing to the depicted pathway may overlap functionally with other similar pathways. The AtNDK-2 participating in the modification of pyrimidine and purine nucleotides [PMID 12506203] [PMID 15465053] has been identified and characterized in Arabidopsis thaliana, however, the full biochemical scope in terms of suitable substrates and involvement in other biosyntheses still awaits further research. It has already been shown that NDK's influence phytochrome mediated growth and developmental processes [PMID 15561724], interact with mitogen-activated protein kinases (MAPKs) to mitigate environmental stress caused by reactive oxygen species (ROS) [PMID 12506203] and are involved in auxin-regulated processes [PMID 15927941]. The bi-functional dihydrofolat reductase (DHFR)/thymidylate synthase (TS) involved in the interconversion of dUMP and dTMP pyrimidines has been identified in Arabidopsis however its biochemically characterization remains to be carried out [PMID 8374616]. One of the enzymes committed to catalyze the first steps in this pathway, the interconversion of pyrimidines such as UDP and CDP to their deoxygenated form, i.e. ribonucleotide reductase (RNR - EC 1.17.4.1) has been found to form a heterodimer consisting of two R1 (large subunit) and two R2 (small subunit) components. The large subunit of RNR is encoded by a single gene in Arabidopsis [PMID 7821432] whereas the small subunit of RNR is encoded by a small gene family of three genes [PMID 16399800]. Both subunits have been isolated and characterized [PMID 17346262] and their molecular function to express ribonucleotide reductase activity demonstrated as a protein complex [PMID 10542051].

Steps:
[pyrimidine deoxyribonucleotides de novo biosynthesis II]
1. formate + CTP + H+ => dCTP + CO2 + H2O (EC 1.1.98.6; RXN0-723)
   no enzyme is linked to this step in the database
2. H+ + H2O + dCTP => ammonium + dUTP (EC 3.5.4.13; DCTP-DEAM-RXN)
   no enzyme is linked to this step in the database
3. formate + UTP + H+ => dUTP + CO2 + H2O (EC 1.1.98.6; RXN0-724)
   no enzyme is linked to this step in the database
4. dUTP + H2O => H+ + dUMP + diphosphate (EC 3.6.1.23, 3.6.1.9; DUTP-PYROP-RXN)
   enzyme: dUTP diphosphatase, encoded by Zm00023ab054030, Zm00023ab453410
   follows step 2
5. a 5,10-methylenetetrahydrofolate + dUMP => dTMP + a 7,8-dihydrofolate (EC 2.1.1.45; THYMIDYLATESYN-RXN)
   enzyme: thymidylate synthase, encoded by Zm00023ab027970, Zm00023ab115790, Zm00023ab174200, Zm00023ab184870
6. ATP + dTMP => ADP + dTDP (EC 2.7.4.12, 2.7.4.13, 2.7.4.9; DTMPKI-RXN)
   no enzyme is linked to this step in the database
7. ATP + dTDP => ADP + dTTP (EC 2.7.4.6; DTDPKIN-RXN)
   enzyme: nucleoside-diphosphate kinase, encoded by Zm00023ab024560, Zm00023ab184040, Zm00023ab187780, Zm00023ab306360, Zm00023ab355750, Zm00023ab421840, Zm00023ab422010
8. CDP + a reduced NrdH glutaredoxin-like protein => dCDP + an oxidized NrdH glutaredoxin-like protein + H2O (EC 1.17.4.1; RIBONUCLEOSIDE-DIP-REDUCTII-RXN)
   no enzyme is linked to this step in the database
   follows step 12
9. UDP + a reduced NrdH glutaredoxin-like protein => dUDP + an oxidized NrdH glutaredoxin-like protein + H2O (EC 1.17.4.1; RXN0-722)
   no enzyme is linked to this step in the database
[pyrimidine deoxyribonucleotides de novo biosynthesis I]
10. UDP + a reduced thioredoxin => dUDP + an oxidized thioredoxin + H2O (EC 1.17.4.1; UDPREDUCT-RXN)
   enzyme: ribonucleoside-diphosphate reductase, encoded by Zm00023ab080490, Zm00023ab280400, Zm00023ab289300, Zm00023ab386480, Zm00023ab390880
11. ATP + dUDP => ADP + dUTP (EC 2.7.4.6; DUDPKIN-RXN)
   no enzyme is linked to this step in the database
12. H2O + CTP => H+ + phosphate + CDP (EC 3.6.1.15; RXN-12195)
   enzyme: nucleoside-triphosphate phosphatase, encoded by Zm00023ab002950, Zm00023ab042870, Zm00023ab402780
13. CDP + a reduced thioredoxin => dCDP + an oxidized thioredoxin + H2O (EC 1.17.4.1; CDPREDUCT-RXN)
   no enzyme is linked to this step in the database
14. ATP + dCDP => ADP + dCTP (EC 2.7.4.6; DCDPKIN-RXN)
   enzyme: nucleoside-diphosphate kinase, encoded by Zm00023ab024560, Zm00023ab184040, Zm00023ab187780, Zm00023ab306360, Zm00023ab355750, Zm00023ab421840, Zm00023ab422010

Genes (21): Zm00023ab054030, Zm00023ab453410, Zm00023ab027970, Zm00023ab115790, Zm00023ab174200, Zm00023ab184870, Zm00023ab024560, Zm00023ab184040, Zm00023ab187780, Zm00023ab306360, Zm00023ab355750, Zm00023ab421840, Zm00023ab422010, Zm00023ab080490, Zm00023ab280400, Zm00023ab289300, Zm00023ab386480, Zm00023ab390880, Zm00023ab002950, Zm00023ab042870, Zm00023ab402780
